UMP biosynthesis via salvage pathway in Anaerotalea alkaliphila

Class: Pyrimidine metabolism. Proteins placed by automatic annotation (unreviewed entries).

Sub-pathway: UMP from uracil
Step 1 of 1: uracil phosphoribosyltransferase (EC 2.4.2.9). Genes: upp (GXN74_02975, A0A7X5KLD1)
  UMP + diphosphate = 5-phospho-alpha-D-ribose 1-diphosphate + uracil [RHEA:13017]
